L-histidine biosynthesis in Phytophthora sojae strain P6497

Class: Amino-acid biosynthesis. Proteins placed by automatic annotation (unreviewed entries).

Sub-pathway: L-histidine from 5-phospho-alpha-D-ribose 1-diphosphate
Step 1 of 9: ATP phosphoribosyltransferase (EC 2.4.2.17). Genes: PHYSODRAFT_511531 (G4ZV90)
  1-(5-phospho-beta-D-ribosyl)-ATP + diphosphate = 5-phospho-alpha-D-ribose 1-diphosphate + ATP [RHEA:18473]
Step 3 of 9: phosphoribosyl-AMP cyclohydrolase (EC 3.5.4.19); phosphoribosyl-ATP diphosphatase (EC 3.6.1.31). Genes: PHYSODRAFT_351968 (G4ZRD7)
  1-(5-phospho-beta-D-ribosyl)-5'-AMP + H2O = 1-(5-phospho-beta-D-ribosyl)-5-[(5-phospho-beta-D-ribosylamino)methylideneamino]imidazole-4-carboxamide [RHEA:20049]
  1-(5-phospho-beta-D-ribosyl)-ATP + H2O = 1-(5-phospho-beta-D-ribosyl)-5'-AMP + diphosphate + H(+) [RHEA:22828]
Step 5 of 9: imidazole glycerol-phosphate synthase (EC 4.3.2.10); glutaminase (EC 3.5.1.2). Genes: PHYSODRAFT_351517 (G4ZN64)
  5-[(5-phospho-1-deoxy-D-ribulos-1-ylimino)methylamino]-1-(5-phospho-beta-D-ribosyl)imidazole-4-carboxamide + L-glutamine = D-erythro-1-(imidazol-4-yl)glycerol 3-phosphate + 5-amino-1-(5-phospho-beta-D-ribosyl)imidazole-4-carboxamide + L-glutamate + H(+) [RHEA:24793]
  L-glutamine + H2O = L-glutamate + NH4(+) [RHEA:15889]
Step 6 of 9: imidazoleglycerol-phosphate dehydratase (EC 4.2.1.19). Genes: PHYSODRAFT_246237 (G4YKT0)
  D-erythro-1-(imidazol-4-yl)glycerol 3-phosphate = 3-(imidazol-4-yl)-2-oxopropyl phosphate + H2O [RHEA:11040]

Not placed at a step:
Other members. Genes: PHYSODRAFT_286550 (G4ZTH8)
